MapMan bin: Protein modification > phosphorylation > CMGC protein kinase superfamily > CDK protein kinase families > protein kinase (CDKG)
Species: Allium sativum
Database: MapMan bin assignment (PLAZA 5.0)
Identifier: 18.4.3.1.7
Parent bin: Protein modification > phosphorylation > CMGC protein kinase superfamily > CDK protein kinase families

Genes assigned to this bin (1):
- Asa4G02248
